# Quorum sensing - Polaribacter litorisediminis
KEGG pathway plit02024
Organism: Polaribacter litorisediminis (Prokaryotes > Bacteria > Bacteroidota > Polaribacter)
Derived from the reference map by orthology, which does not show that the pathway is active here.
Class: Cellular Processes > Cellular community - prokaryotes

Genes
- K8354_12030: anthranilate synthase component I family protein [K01657; EC 4.1.3.27]
- K8354_12025: aminodeoxychorismate/anthranilate synthase component II [K01658; EC 4.1.3.27]
- K8354_05085: AMP-dependent synthetase/ligase [K01897; EC 6.2.1.3]
- ribD (K8354_08075): bifunctional diaminohydroxyphosphoribosylaminopyrimidine deaminase/5-amino-6-(5-phosphoribosylamino)uracil reductase RibD [K11752; EC 3.5.4.26, 1.1.1.193]
- yidC (K8354_04210): membrane protein insertase YidC [K03217]
- secDF (K8354_12090): protein translocase subunit SecDF [K12257]
- secE (K8354_03120): preprotein translocase subunit SecE [K03073]
- secG (K8354_11575): preprotein translocase subunit SecG [K03075]
- secY (K8354_01370): preprotein translocase subunit SecY [K03076]
- yajC (K8354_03770): preprotein translocase subunit YajC [K03210]
- secA (K8354_06845): preprotein translocase subunit SecA [K03070; EC 7.4.2.8]
- ftsY (K8354_10580): signal recognition particle-docking protein FtsY [K03110]
- ffh (K8354_07150): signal recognition particle protein [K03106; EC 3.6.5.4]
